7-cyano-7-deazaguanine biosynthesis in Falsiroseomonas bella

Class: Purine metabolism. Proteins placed by automatic annotation (unreviewed entries).

Member: 6-carboxytetrahydropterin synthase (EC 4.1.2.50). Genes: DFH01_15795 (A0A317FBX4)
  7,8-dihydroneopterin 3'-triphosphate + H2O = 6-carboxy-5,6,7,8-tetrahydropterin + triphosphate + acetaldehyde + 2 H(+) [RHEA:27966]
